One subsystem of EMBL GEMs Jannaschia helgolandensis DSM 14858, a genome-scale metabolic model of Jannaschia helgolandensis DSM 14858: 86 reactions and 47 genes.
The model file names no subsystems; reactions are grouped by the subsystem or pathway that their identifiers have in BiGG, VMH, KEGG or MetaCyc, so a group may be only a fragment of its pathway.

reaction | equation | compartment | EC | gene rule | PMID
Adenylate kinase | AMP + ATP <-> 2 ADP | cytosol | 2.7.4.3 | BMY38_RS15260 [WP_092764419_1] | -
Adentylate kinase (GTP) | AMP + GTP <-> ADP + GDP | cytosol | 2.7.4.4 | BMY38_RS15260 [WP_092764419_1] | -
Adenylate cyclase | ATP -> CAMP + Diphosphate | cytosol | 4.6.1.1 | - | -
3',5'-cyclic-nucleotide phosphodiesterase | CAMP + H2O -> AMP + H+ | cytosol | 3.1.4.53 | BMY38_RS00310 [WP_092758692_1] | -
AMP nucleosidase | AMP + H2O -> Adenine + Alpha-D-Ribose 5-phosphate | cytosol | 3.2.2.4 | BMY38_RS02680 [WP_092759518_1] | -
Adenine deaminase | Adenine + H+ + H2O -> Hypoxanthine + Ammonium | cytosol | 3.5.4.2 | BMY38_RS02685 [WP_092759520_1] | -
Hypoxanthine dehydrogenase | H2O + Hypoxanthine + NAD+ -> H+ + NADH + Xanthine | cytosol | 1.17.1.4 | BMY38_RS09440 [WP_092762198_1] or (xdhA [WP_092759858_1] and xdhB [WP_092759860_1]) | -
Purine-nucleoside phosphorylase (Xanthosine) | Phosphate + Xanthosine <-> Alpha-D-Ribose 1-phosphate + Xanthine | cytosol | 2.4.2.1 | deoD [WP_092760173_1] or BMY38_RS04650 [WP_092760193_1] | -
Purine-nucleoside phosphorylase (Adenosine) | Adenosine + Phosphate <-> Adenine + Alpha-D-Ribose 1-phosphate | cytosol | 2.4.2.1 | deoD [WP_092760173_1] or BMY38_RS04650 [WP_092760193_1] | -
Adenine phosphoribosyltransferase | Adenine + 5-Phospho-alpha-D-ribose 1-diphosphate -> AMP + Diphosphate | cytosol | 2.4.2.8 | BMY38_RS05450 [WP_092760464_1] | -
Purine-nucleoside phosphorylase (Deoxyadenosine) | Deoxyadenosine + Phosphate <-> 2-Deoxy-D-ribose 1-phosphate + Adenine | cytosol | 2.4.2.1 | deoD [WP_092760173_1] or BMY38_RS04650 [WP_092760193_1] | -
Deoxyuridine phosphorylase | Deoxyuridine + Phosphate <-> 2-Deoxy-D-ribose 1-phosphate + Uracil | cytosol | 2.4.2.4 | deoD [WP_092760173_1] or BMY38_RS04650 [WP_092760193_1] or BMY38_RS09675 [WP_092762278_1] | -
Purine-nucleoside phosphorylase (Deoxyguanosine) | Deoxyguanosine + Phosphate <-> 2-Deoxy-D-ribose 1-phosphate + Guanine | cytosol | 2.4.2.4 | deoD [WP_092760173_1] or BMY38_RS04650 [WP_092760193_1] | -
Purine-nucleoside phosphorylase (Deoxyinosine) | Deoxyinosine + Phosphate <-> 2-Deoxy-D-ribose 1-phosphate + Hypoxanthine | cytosol | 2.4.2.4 | deoD [WP_092760173_1] or BMY38_RS04650 [WP_092760193_1] | -
Thymidine phosphorylase | Phosphate + Thymidine <-> 2-Deoxy-D-ribose 1-phosphate + Thymine | cytosol | 2.4.2.4 | BMY38_RS09675 [WP_092762278_1] | -
Hypoxanthine phosphoribosyltransferase (Hypoxanthine) | Hypoxanthine + 5-Phospho-alpha-D-ribose 1-diphosphate -> IMP + Diphosphate | cytosol | 2.4.2.8 | hpt [WP_092761389_1] or gpt [WP_092763239_1] | -
Purine-nucleoside phosphorylase (Inosine) | Inosine + Phosphate <-> Hypoxanthine + Alpha-D-Ribose 1-phosphate | cytosol | 2.4.2.15 | deoD [WP_092760173_1] or BMY38_RS04650 [WP_092760193_1] | -
Purine-nucleoside phosphorylase (Guanosine) | Guanosine + Phosphate <-> Guanine + Alpha-D-Ribose 1-phosphate | cytosol | 2.4.2.15 | deoD [WP_092760173_1] or BMY38_RS04650 [WP_092760193_1] | -
Guanine deaminase | Guanine + H+ + H2O -> Ammonium + Xanthine | cytosol | 3.5.4.3 | guaD [WP_092762535_1] | -
Xanthine dehydrogenase | H2O + NAD+ + Xanthine -> H+ + NADH + Urate | cytosol | 1.17.1.4 | BMY38_RS09440 [WP_092762198_1] or (xdhA [WP_092759858_1] and xdhB [WP_092759860_1]) | -
Xanthine phosphoribosyltransferase | 5-Phospho-alpha-D-ribose 1-diphosphate + Xanthine -> Diphosphate + Xanthosine 5'-phosphate | cytosol | 2.4.2.8 | gpt [WP_092763239_1] | -
5'-nucleotidase (XMP) | H2O + Xanthosine 5'-phosphate -> Phosphate + Xanthosine | cytosol | 3.1.3.5 | BMY38_RS07895 [WP_092761611_1] | -
Xanthosine hydrolase | H2O + Xanthosine -> D-Ribose + Xanthine | cytosol | 3.2.2.1 | BMY38_RS07545 [WP_092761488_1] | -
Guanine phosphoribosyltransferase | Guanine + 5-Phospho-alpha-D-ribose 1-diphosphate -> GMP + Diphosphate | cytosol | 2.4.2.8 | hpt [WP_092761389_1] or gpt [WP_092763239_1] | -
Guanylate kinase (GMP:ATP) | ATP + GMP <-> ADP + GDP | cytosol | 2.7.4.8 | gmk [WP_092761999_1] | -
5'-nucleotidase (GMP) | GMP + H2O -> Guanosine + Phosphate | cytosol | 3.1.3.5 | BMY38_RS07895 [WP_092761611_1] | -
Uracil phosphoribosyltransferase | 5-Phospho-alpha-D-ribose 1-diphosphate + Uracil -> Diphosphate + UMP | cytosol | 2.4.2.9 | upp [WP_092762284_1] | -
5'-nucleotidase (UMP) | H2O + UMP -> Phosphate + Uridine | cytosol | 3.1.3.5 | BMY38_RS07895 [WP_092761611_1] | -
UMP kinase | ATP + UMP <-> ADP + UDP | cytosol | 2.7.4.4 | BMY38_RS14500 [WP_092764079_1] or pyrH [WP_092764684_1] | -
ATP amine hydrolysis (spontaneous) | ATP + H+ + H2O -> ITP + Ammonium | cytosol | 3.5.4.18 | none (spontaneous) | -
Adentylate kinase (ITP) | AMP + ITP <-> ADP + IDP | cytosol | - | BMY38_RS15260 [WP_092764419_1] | -
Nucleoside-triphosphatase (ITP) | H2O + ITP -> H+ + IDP + Phosphate | cytosol | 3.6.1.5 | rsgA [WP_092760674_1] | -
Nucleoside triphosphate pyrophosphorylase (itp) | H2O + ITP -> H+ + IMP + Diphosphate | cytosol | 3.6.1.8 | BMY38_RS02530 [WP_092759464_1] | -
Cytosine deaminase | Cytosine + H+ + H2O -> Ammonium + Uracil | cytosol | 3.5.4.1 | BMY38_RS16425 [WP_092764894_1] | -
Cytidylate kinase (CMP) | ATP + CMP <-> ADP + CDP | cytosol | 2.7.4.25 | BMY38_RS14500 [WP_092764079_1] | -
Nucleoside-diphosphate kinase (ATP:CDP) | ATP + CDP <-> ADP + CTP | cytosol | 2.7.4.6 | ndk [WP_092762568_1] or BMY38_RS15260 [WP_092764419_1] | -
Nucleoside-triphosphatase (CTP) | CTP + H2O -> CDP + H+ + Phosphate | cytosol | 3.6.1.5 | rsgA [WP_092760674_1] | -
Ribonucleoside-diphosphate reductase (CDP) | CDP + Reduced thioredoxin -> DCDP + H2O + Oxidized thioredoxin | cytosol | 1.17.4.1 | trxA [WP_092758958_1] or trxA [WP_092759119_1] or WP_092761217.1 or BMY38_RS12420 [WP_092763229_1] | -
Cytidylate kinase (dCMP) | ATP + DCMP <-> ADP + DCDP | cytosol | 2.7.4.25 | BMY38_RS14500 [WP_092764079_1] | -
Nucleoside-diphosphate kinase (ATP:dCDP) | ATP + DCDP <-> ADP + DCTP | cytosol | 2.7.4.6 | ndk [WP_092762568_1] or BMY38_RS15260 [WP_092764419_1] | -
Nucleoside triphosphate pyrophosphorylase (dctp) | DCTP + H2O -> DCMP + H+ + Diphosphate | cytosol | 3.6.1.65 | mutT [WP_092759271_1] or mazG [WP_092761485_1] | -
5'-nucleotidase (dCMP) | DCMP + H2O -> Deoxycytidine + Phosphate | cytosol | 3.1.3.89 | BMY38_RS07895 [WP_092761611_1] | -
Deoxycytidine deaminase | Deoxycytidine + H+ + H2O -> Deoxyuridine + Ammonium | cytosol | 3.5.4.5 | BMY38_RS09670 [WP_092762276_1] | -
Deoxyuridine kinase (ATP:Deoxyuridine) | ATP + Deoxyuridine -> ADP + DUMP + H+ | cytosol | 2.7.1.21 | BMY38_RS06640 [WP_092760875_1] | -
5'-nucleotidase (dUMP) | DUMP + H2O -> Deoxyuridine + Phosphate | cytosol | 3.1.3.89 | BMY38_RS07895 [WP_092761611_1] | -
Thymidylate synthase | DUMP + 5,10-Methylenetetrahydrofolate -> 7,8-Dihydrofolate + DTMP | cytosol | 2.1.1.45 | BMY38_RS01575 [WP_092759133_1] | -
DTMP kinase | ATP + DTMP <-> ADP + DTDP | cytosol | 2.7.4.9 | tmk [WP_092762820_1] | -
Nucleoside-diphosphate kinase (ATP:dTDP) | ATP + DTDP <-> ADP + DTTP | cytosol | 2.7.4.6 | ndk [WP_092762568_1] or BMY38_RS15260 [WP_092764419_1] | -
Nucleoside triphosphate pyrophosphorylase (dttp) | DTTP + H2O -> DTMP + H+ + Diphosphate | cytosol | 3.6.1.19 | mazG [WP_092761485_1] | -
5'-nucleotidase (dTMP) | DTMP + H2O -> Phosphate + Thymidine | cytosol | 3.1.3.89 | BMY38_RS07895 [WP_092761611_1] | -
Thymidine kinase (ATP:thymidine) | ATP + Thymidine -> ADP + DTMP + H+ | cytosol | 2.7.1.21 | BMY38_RS06640 [WP_092760875_1] | -
Uridylate kinase (dUMP) | ATP + DUMP <-> ADP + DUDP | cytosol | 2.7.4.9 | pyrH [WP_092764684_1] | -
Nucleoside-diphosphate kinase (ATP:dUDP) | ATP + DUDP <-> ADP + DUTP | cytosol | 2.7.4.6 | ndk [WP_092762568_1] or BMY38_RS15260 [WP_092764419_1] | -
DUTP diphosphatase | DUTP + H2O -> DUMP + H+ + Diphosphate | cytosol | 3.6.1.23 | dut [WP_092760245_1] | -
Nucleoside triphosphate pyrophosphorylase (ctp) | CTP + H2O -> CMP + H+ + Diphosphate | cytosol | 3.6.1.8 | mutT [WP_092759271_1] or mazG [WP_092761485_1] | -
Diguanylate cyclase | 2 GTP -> 2 Diphosphate + Cyclic diguanosine monophosphate | cytosol | - | BMY38_RS00025 [WP_092758589_1] or BMY38_RS06575 [WP_092760850_1] or ntrX [WP_092761405_1] or BMY38_RS10355 [WP_092762519_1] or BMY38_RS10755 [WP_092762656_1] or BMY38_RS14820 [WP_092764187_1] or WP_092764241.1 or BMY38_RS15810 [WP_092764653_1] | -
GTP amine hydrolysis (spontaneous) | GTP + H+ + H2O -> Ammonium + XTP | cytosol | - | none (spontaneous) | -
Nucleoside triphosphate pyrophosphorylase (xtp) | H2O + XTP -> H+ + Diphosphate + Xanthosine 5'-phosphate | cytosol | 3.6.1.66 | BMY38_RS02530 [WP_092759464_1] | -
Linear diguanylate phosphodiesterase | H2O + 5-Phosphoguanylyl(3->5)guanosine -> 2 GMP + H+ | cytosol | - | - | -
Nucleoside-diphosphate kinase (ATP:GDP) | ATP + GDP <-> ADP + GTP | cytosol | 2.7.4.6 | ndk [WP_092762568_1] or BMY38_RS15260 [WP_092764419_1] | -
Nucleoside-diphosphate kinase (ATP:UDP) | ATP + UDP <-> ADP + UTP | cytosol | 2.7.4.6 | ndk [WP_092762568_1] or BMY38_RS15260 [WP_092764419_1] | -
Nucleoside triphosphate pyrophosphorylase (utp) | H2O + UTP -> H+ + Diphosphate + UMP | cytosol | 3.6.1.8 | mazG [WP_092761485_1] | -
Ribonucleoside-triphosphate reductase (UTP) (flavodoxin) | UTP + Flavodoxin (reduced) - obsolete -> DUTP + H2O + Flavodoxin (oxidized) - obsolete | cytosol | - | - | -
Nicotinate-nucleotide adenylyltransferase | ATP + H+ + Nicotinate D-ribonucleotide <-> Deamino-NAD+ + Diphosphate | cytosol | 2.7.7.18 | BMY38_RS02845 [WP_092759573_1] | -
5'-nucleotidase (CMP) | CMP + H2O -> Cytidine + Phosphate | cytosol | 3.1.3.91 | BMY38_RS07895 [WP_092761611_1] | -
Cytidine deaminase | Cytidine + H+ + H2O -> Ammonium + Uridine | cytosol | 3.5.4.5 | BMY38_RS09670 [WP_092762276_1] | -
5'-nucleotidase (AMP) | AMP + H2O -> Adenosine + Phosphate | cytosol | 3.1.3.5 | BMY38_RS07895 [WP_092761611_1] | -
Adenosine deaminase | Adenosine + H+ + H2O -> Inosine + Ammonium | cytosol | 3.5.4.4 | BMY38_RS09685 [WP_092762282_1] | -
Inosine hydrolase | H2O + Inosine -> Hypoxanthine + D-Ribose | cytosol | 3.2.2.8 | BMY38_RS07545 [WP_092761488_1] | -
Adenosine kinase | Adenosine + ATP -> ADP + AMP + H+ | cytosol | 2.7.1.74 | BMY38_RS03805 [WP_092759890_1] or BMY38_RS15260 [WP_092764419_1] | -
Nucleoside-triphosphatase (GTP) | GTP + H2O -> GDP + H+ + Phosphate | cytosol | 3.6.5.6 | rsgA [WP_092760674_1] | -
Nucleoside triphosphate pyrophosphorylase (gtp) | GTP + H2O -> GMP + H+ + Diphosphate | cytosol | 3.6.1.8 | mutT [WP_092759271_1] or mazG [WP_092761485_1] | -
Nucleoside triphosphate pyrophosphorylase (atp) | ATP + H2O -> AMP + H+ + Diphosphate | cytosol | 3.6.1.8 | mazG [WP_092761485_1] | -
Ribonucleoside-diphosphate reductase (ADP) | ADP + Reduced thioredoxin -> DADP + H2O + Oxidized thioredoxin | cytosol | 1.17.4.1 | trxA [WP_092758958_1] or trxA [WP_092759119_1] or WP_092761217.1 or BMY38_RS12420 [WP_092763229_1] | -
Deoxyadenylate kinase | ATP + DAMP <-> ADP + DADP | cytosol | 2.7.4.3 | BMY38_RS01400 [WP_092759073_1] or BMY38_RS15260 [WP_092764419_1] | -
Nucleoside-diphosphate kinase (ATP:dADP) | ATP + DADP <-> ADP + DATP | cytosol | 2.7.4.6 | ndk [WP_092762568_1] or BMY38_RS15260 [WP_092764419_1] | -
Nucleoside triphosphate pyrophosphorylase (datp) | DATP + H2O -> DAMP + H+ + Diphosphate | cytosol | 3.6.1.19 | mazG [WP_092761485_1] | -
5'-nucleotidase (dAMP) | DAMP + H2O -> Deoxyadenosine + Phosphate | cytosol | 3.1.3.89 | BMY38_RS07895 [WP_092761611_1] | -
Deoxyadenosine deaminase | Deoxyadenosine + H+ + H2O -> Deoxyinosine + Ammonium | cytosol | 3.5.4.4 | BMY38_RS09685 [WP_092762282_1] | -
Ribonucleoside-diphosphate reductase (GDP) | GDP + Reduced thioredoxin -> DGDP + H2O + Oxidized thioredoxin | cytosol | 1.17.4.1 | trxA [WP_092758958_1] or trxA [WP_092759119_1] or WP_092761217.1 or BMY38_RS12420 [WP_092763229_1] | -
Deoxyguanylate kinase (dGMP:ATP) | ATP + DGMP <-> ADP + DGDP | cytosol | 2.7.4.8 | gmk [WP_092761999_1] | -
Nucleoside-diphosphate kinase (ATP:dGDP) | ATP + DGDP <-> ADP + DGTP | cytosol | 2.7.4.6 | ndk [WP_092762568_1] or BMY38_RS15260 [WP_092764419_1] | -
Nucleoside triphosphate pyrophosphorylase (dgtp) | DGTP + H2O -> DGMP + H+ + Diphosphate | cytosol | 3.6.1.19 | mutT [WP_092759271_1] or mazG [WP_092761485_1] | -
5'-nucleotidase (dGMP) | DGMP + H2O -> Deoxyguanosine + Phosphate | cytosol | 3.1.3.89 | BMY38_RS07895 [WP_092761611_1] | -
Nucleoside triphosphate tripolyhydrolase | DGTP + H2O -> Deoxyguanosine + Inorganic triphosphate | cytosol | 3.1.5.1 | BMY38_RS10505 [WP_092762574_1] | -
Ribonucleoside-diphosphate reductase (UDP) | Reduced thioredoxin + UDP -> DUDP + H2O + Oxidized thioredoxin | cytosol | 1.17.4.1 | trxA [WP_092758958_1] or trxA [WP_092759119_1] or WP_092761217.1 or BMY38_RS12420 [WP_092763229_1] | -

Genes: BMY38_RS09685, BMY38_RS02685, BMY38_RS15260, BMY38_RS03805, BMY38_RS05450, BMY38_RS02680, BMY38_RS16425, BMY38_RS09670, BMY38_RS14500, BMY38_RS01400, gmk, BMY38_RS00025, BMY38_RS06575, ntrX, BMY38_RS10355, BMY38_RS10755, BMY38_RS14820, WP_092764241.1, BMY38_RS15810, tmk, BMY38_RS06640, deoD, BMY38_RS04650, BMY38_RS09675, dut, guaD, hpt, gpt, BMY38_RS09440, xdhA, xdhB, BMY38_RS07545, ndk, BMY38_RS02845, BMY38_RS07895, rsgA, mutT, mazG, BMY38_RS02530, BMY38_RS10505, BMY38_RS00310, trxA, WP_092761217.1, BMY38_RS12420, BMY38_RS01575, pyrH, upp

Subsystem: Nucleotide Salvage Pathway